Cell wall organisation > hemicellulose > heteromannan > biosynthesis > mannan synthase activities > mannan synthase (CSLD)
Acer truncatum, MapMan bin assignment (PLAZA 5.0)

Identifier: 21.2.3.1.1.2
Parent bin: Cell wall organisation > hemicellulose > heteromannan > biosynthesis > mannan synthase activities

Genes assigned to this bin (6):
Atru.chr5.3586, Atru.chr12.1881, Atru.chr8.1923, Atru.chr5.1070, Atru.chr6.1530, Atru.chr4.1744
